Lanosterol biosynthesis in Theobroma cacao

Class: Terpene metabolism. Proteins placed by automatic annotation (unreviewed entries).

Sub-pathway: lanosterol from farnesyl diphosphate
Step 1 of 3: squalene synthase (EC 2.5.1.21). Genes: TCM_006798 (A0A061DYM0)
  2 (2E,6E)-farnesyl diphosphate + NADH + H(+) = squalene + 2 diphosphate + NAD(+) [RHEA:32299]
  2 (2E,6E)-farnesyl diphosphate + NADPH + H(+) = squalene + 2 diphosphate + NADP(+) [RHEA:32295]
Step 2 of 3: squalene monooxygenase (EC 1.14.14.17). Genes: TCM_000850 (A0A061DH56), TCM_001451 (A0A061DIR3), TCM_001441 (A0A061DJG7), TCM_001458 (A0A061DKD9), TCM_006348 (A0A061DWU9), TCM_006346 (A0A061DY01), TCM_006347 (A0A061E4U9), TCM_034641 (A0A061FFG5)
  squalene + reduced [NADPH--hemoprotein reductase] + O2 = (S)-2,3-epoxysqualene + oxidized [NADPH--hemoprotein reductase] + H2O + H(+) [RHEA:25282]
